Pathway: Cell cycle - Phasianus colchicus (Ring-necked pheasant)
KEGG pathway pcoc04110
Organism: Phasianus colchicus (Ring-necked pheasant) (Eukaryotes > Animals > Birds > Galliformes)
Derived from the reference map by orthology, which does not show that the pathway is active here.
Class: Cellular Processes > Cell growth and death

Mitotic cell cycle progression is accomplished through a reproducible sequence of events, DNA replication (S phase) and mitosis (M phase) separated temporally by gaps known as G1 and G2 phases. Cyclin-dependent kinases (CDKs) are key regulatory enzymes, each consisting of a catalytic CDK subunit and an activating cyclin subunit. CDKs regulate the cell's progression through the phases of the cell cycle by modulating the activity of key substrates. Downstream targets of CDKs include transcription factor E2F and its regulator Rb. Precise activation and inactivation of CDKs at specific points in the cell cycle are required for orderly cell division. Cyclin-CDK inhibitors (CKIs), such as p16Ink4a, p15Ink4b, p27Kip1, and p21Cip1, are involved in the negative regulation of CDK activities, thus providing a pathway through which the cell cycle is negatively regulated. Eukaryotic cells respond to DNA damage by activating signaling pathways that promote cell cycle arrest and DNA repair. In response to DNA damage, the checkpoint kinase ATM phosphorylates and activates Chk2, which in turn directly phosphorylates and activates p53 tumor suppressor protein. p53 and its transcriptional targets play an important role in both G1 and G2 checkpoints. ATR-Chk1-mediated protein degradation of Cdc25A protein phosphatase is also a mechanism conferring intra-S-phase checkpoint activation.

Interactions and regulation (reference wiring, genes placed by orthology)
GSK3B inhibits CCND1/CCND2/CCND3 by phosphorylation.
SMAD2/SMAD3 induces expression of 116236213 [CDKN2B] and CDKN1A/116235198 [CDKN1A].
116236213 [CDKN2B] inhibits the complex of CDK6 + CCND1/CCND2/CCND3.
The complex of CDK6 + CCND1/CCND2/CCND3 inhibits RBL1/RBL2 and RB1 by phosphorylation.
RBL1/RBL2 dissociates from the complex of TFDP1/TFDP2 + E2F5/E2F4.
RB1 dissociates from the complex of TFDP1/TFDP2 + E2F1/E2F2/E2F3.
The complex of TFDP1/TFDP2 + E2F1/E2F2/E2F3 induces expression of CCNE2/CCNE1.
CDKN1A/116235198 [CDKN1A] inhibits the complex of CDK6 + CCND1/CCND2/CCND3, the complex of CDK2 + CCNE2/CCNE1 and the complex of CDK2 + CCNA2/CCNA1.
The complex of CDK2 + CCNE2/CCNE1 inhibits CDKN1B/CDKN1C and RB1 by phosphorylation.
CDKN1B/CDKN1C binds the complex of CDK6 + CCND1/CCND2/CCND3.
CDKN1B/CDKN1C inhibits the complex of CDK2 + CCNA2/CCNA1.
The complex of CDK2 + CCNA2/CCNA1 inhibits CDC6, RB1, E2F1/E2F2/E2F3 and FZR1 by phosphorylation.
B9D2/TGFB2/TGFB3 indirectly activates SMAD2/SMAD3.
The complex of SKP1/CUL1/RBX1 + SKP2 inhibits CDKN1B/CDKN1C and CDKN1A/116235198 [CDKN1A] by ubiquitination.
MDM2 inhibits RB1.
ATM/ATR activates CHEK1/CHEK2 by phosphorylation.
CHEK1/CHEK2 inhibits CDC25A and CDC25B by phosphorylation.
CDC25A activates CDK6, CDK2 and CDK1 by dephosphorylation.
CDC25B activates CDK1 by dephosphorylation.
TTK activates MAD1L1 by phosphorylation.
MAD1L1 activates MAD2L1/MAD2L2.
ZBTB17 induces expression of 116236213 [CDKN2B].
CDKN2C inhibits the complex of CDK6 + CCND1/CCND2/CCND3.
GADD45A/GADD45B/GADD45G activates PCNA.
GADD45A/GADD45B/GADD45G inhibits CCNB2/CCNB3.
PCNA inhibits the complex of CDK6 + CCND1/CCND2/CCND3.
SFN inhibits CCNB2/CCNB3.
BUB1 binds BUB3.
YWHAB group (YWHAB, YWHAZ, YWHAQ, YWHAE, YWHAG, YWHAH) binds CDC25B.
The complex of BUB1B + MAD2L1/MAD2L2 + BUB3 inhibits ANAPC1 group (ANAPC1, ANAPC2, CDC27, ANAPC4, ANAPC5, CDC16, ANAPC7, CDC23, ANAPC10, ANAPC11, CDC26, ANAPC13, ANAPC15, ANAPC16).
The complex of CDC20 + ANAPC1 group inhibits PTTG1 by ubiquitination.
The complex of CDC20 + ANAPC1 group indirectly activates the complex of FZR1 + ANAPC1 group.
PTTG1 inhibits ESPL1.
ESPL1 inhibits the complex of SMC3 + STAG1/STAG2/116230793 [STAG1_2] + RAD21 + SMC1B.
The complex of FZR1 + ANAPC1 group inhibits PLK1 by ubiquitination.
PLK1 activates CDC25B by phosphorylation.
The complex of CDK7 + CCNH activates CDK1 and CDK2 by phosphorylation.
The complex of CDK1 + CCNA2/CCNA1 phosphorylates RB1.
The complex of CDK1 + CCNB2/CCNB3 activates PLK1 by phosphorylation.
The complex of SKP1/CUL1/RBX1 + SKP2 inhibits the complex of CDK2 + CCNE2/CCNE1 by ubiquitination.
ABL1 binds RB1.
HDAC1/HDAC2 binds RB1.
WEE2/WEE1 inhibits CDK1 by phosphorylation.
CDKN1A/116235198 [CDKN1A] indirectly inhibits FBXO5.
The complex of FBXO5 + ANAPC1 group inhibits FZR1.
CDC14B/CDC14A activates the complex of FZR1 + ANAPC1 group by dephosphorylation.

Genes
CCND1 (116229085): G1/S-specific cyclin-D1 [K04503]
CCND2 (116237231): G1/S-specific cyclin-D2 isoform X1 [K10151]
CCND3 (116236965): G1/S-specific cyclin-D3 isoform X1 [K10152]
CDK6 (116243241): cyclin-dependent kinase 6 [K02091; EC 2.7.11.22]
RB1 (116244252): retinoblastoma-associated protein isoform X1 [K06618]
RBL1 (116236824): retinoblastoma-like protein 1 isoform X1 [K04681]
RBL2 (116243978): retinoblastoma-like protein 2 [K16332]
ABL1 (116234254): tyrosine-protein kinase ABL1 isoform X1 [K06619; EC 2.7.10.2]
HDAC1 (116229969): histone deacetylase 1 [K06067; EC 3.5.1.98]
HDAC2 (116240420): histone deacetylase 2 [K06067; EC 3.5.1.98]
E2F1 (116235132): transcription factor E2F1 [K17454]
E2F2 (116230083): transcription factor E2F2 [K09389]
E2F3 (116239884): transcription factor E2F3 isoform X1 [K06620]
E2F5 (116227577): transcription factor E2F5 [K04682]
E2F4 (116243804): transcription factor E2F4 [K04682]
TFDP1 (116242781): transcription factor Dp-1 isoform X1 [K04683]
TFDP2 (116230887): transcription factor Dp-2 isoform X1 [K09392]
GSK3B (116242399): glycogen synthase kinase-3 beta [K03083; EC 2.7.11.26]
B9D2 (116241290): transforming growth factor beta-1 proprotein-like [K13375]
TGFB2 (116230622): transforming growth factor beta-2 proprotein [K13376]
TGFB3 (116228975): transforming growth factor beta-3 proprotein [K13377]
SMAD2 (116231370): mothers against decapentaplegic homolog 2 isoform X1 [K04500]
SMAD3 (116225477): mothers against decapentaplegic homolog 3 [K23605]
ZBTB17 (116242525): zinc finger and BTB domain-containing protein 17 isoform X1 [K10500]
116236213: cyclin-dependent kinase 4 inhibitor B-like [K04685]
CDKN2C (116234552): cyclin-dependent kinase 4 inhibitor C [K06622]
CDKN1B (116235199): cyclin-dependent kinase inhibitor 1B isoform X1 [K06624]
CDKN1C (116242928): cyclin-dependent kinase inhibitor 1C [K09993]
116235198: cyclin-dependent kinase inhibitor 1-like [K06625]
CDKN1A (116236924): cyclin-dependent kinase inhibitor 1 [K06625]
CCNE2 (116227620): G1/S-specific cyclin-E2 isoform X1 [K06626]
CCNE1 (116243739): G1/S-specific cyclin-E1 [K06626]
CDK2 (116239267): cyclin-dependent kinase 2 [K02206; EC 2.7.11.22]
SKP1 (116232219): S-phase kinase-associated protein 1 [K03094]
CUL1 (116228278): cullin-1 isoform X1 [K03347]
RBX1 (116233383): E3 ubiquitin-protein ligase RBX1 [K03868; EC 2.3.2.32]
SKP2 (116238633): S-phase kinase-associated protein 2 [K03875]
CCNA2 (116231228): cyclin-A2 [K06627]
CCNA1 (116244194): cyclin-A1 [K06627]
CDC6 (116233651): cell division control protein 6 homolog [K02213]
CDT1 (116243925): DNA replication factor Cdt1 isoform X1 [K10727]
ORC1 (116234752): origin recognition complex subunit 1 [K02603]
ORC2 (116233975): origin recognition complex subunit 2 isoform X1 [K02604]
ORC3 (116240494): origin recognition complex subunit 3 isoform X1 [K02605]
ORC4 (116227446): origin recognition complex subunit 4 isoform X1 [K02606]
ORC5 (116230669): origin recognition complex subunit 5 [K02607]
ORC6 (116243998): origin recognition complex subunit 6 [K02608]
MCM2 (116238105): DNA replication licensing factor MCM2 [K02540; EC 5.6.2.3]
MCM3 (116235576): DNA replication licensing factor MCM3 [K02541; EC 5.6.2.3]
MCM4 (116242250): DNA replication licensing factor MCM4 [K02212; EC 5.6.2.3]
MCM5 (116233288): DNA replication licensing factor MCM5 [K02209; EC 5.6.2.3]
MCM6 (116227434): DNA replication licensing factor MCM6 [K02542; EC 5.6.2.3]
MCM7 (116239849): DNA replication licensing factor MCM7 [K02210; EC 5.6.2.3]
CDC45 (116228715): cell division control protein 45 homolog isoform X1 [K06628]
TICRR (116225383): treslin [K26117]
MTBP (116227708): mdm2-binding protein [K26116]
CDC7 (116243486): cell division cycle 7-related protein kinase isoform X1 [K02214; EC 2.7.11.1]
DBF4B (116233872): protein DBF4 homolog B isoform X1 [K06629]
DBF4 (116243313): protein DBF4 homolog A isoform X1 [K06629]
CDK1 (116226910): cyclin-dependent kinase 1 [K02087; EC 2.7.11.22, 2.7.11.23]
CCNB2 (116244648): G2/mitotic-specific cyclin-B2 [K21770]
CCNB3 (116229546): G2/mitotic-specific cyclin-B3 isoform X1 [K21771]
CDC25B (116225959): M-phase inducer phosphatase 2 [K05866; EC 3.1.3.48]
YWHAB (116227566): 14-3-3 protein beta/alpha [K16197]
YWHAZ (116227652): 14-3-3 protein zeta/delta [K16197]
YWHAQ (116240800): 14-3-3 protein theta [K16197]
YWHAE (116228100): 14-3-3 protein epsilon isoform X1 [K06630]
YWHAG (116228152): 14-3-3 protein gamma [K16198]
YWHAH (116228454): 14-3-3 protein eta isoform X1 [K16198]
PLK1 (116237566): serine/threonine-protein kinase PLK1 [K06631; EC 2.7.11.21]
WEE2 (116226820): wee1-like protein kinase 2 [K06632; EC 2.7.11.1]
WEE1 (116242952): wee1-like protein kinase isoform X1 [K06632; EC 2.7.11.1]
CCNH (116239741): cyclin-H isoform X1 [K06634]
CDK7 (116239926): cyclin-dependent kinase 7 isoform X1 [K02202; EC 2.7.11.22, 2.7.11.23]
ANAPC1 (116231845): anaphase-promoting complex subunit 1 isoform X1 [K03348]
ANAPC2 (116234151): anaphase-promoting complex subunit 2 [K03349]
CDC27 (116233800): cell division cycle protein 27 homolog isoform X1 [K03350]
ANAPC4 (116225835): anaphase-promoting complex subunit 4 [K03351]
ANAPC5 (116228616): anaphase-promoting complex subunit 5 isoform X1 [K03352]
CDC16 (116236498): cell division cycle protein 16 homolog isoform X1 [K03353]
ANAPC7 (116228620): anaphase-promoting complex subunit 7 [K03354]
CDC23 (116232278): cell division cycle protein 23 homolog [K03355]
ANAPC10 (116226122): anaphase-promoting complex subunit 10 isoform X1 [K03357]
ANAPC11 (116232564): anaphase-promoting complex subunit 11 [K03358]
CDC26 (116234141): anaphase-promoting complex subunit CDC26 [K03359]
ANAPC13 (116231025): anaphase-promoting complex subunit 13 [K12456]
ANAPC15 (116233916): anaphase-promoting complex subunit 15 [K25228]
ANAPC16 (116235049): anaphase-promoting complex subunit 16 isoform X1 [K25229]
CDC20 (116233745): cell division cycle protein 20 homolog [K03363]
PTTG1 (116232004): securin [K06635]
ESPL1 (116234926): separin isoform X1 [K02365; EC 3.4.22.49]
SMC1B (116231455): structural maintenance of chromosomes protein 1B isoform X1 [K06636]
SMC3 (116231630): structural maintenance of chromosomes protein 3 [K06669]
RAD21 (116227690): double-strand-break repair protein rad21 homolog [K06670]
116230793: cohesin subunit SA-2-like [K06671]
STAG1 (116231041): cohesin subunit SA-1 isoform X1 [K06671]
STAG2 (116234904): cohesin subunit SA-2 isoform X1 [K06671]
ATRX (116229755): transcriptional regulator ATRX isoform X1 [K10779]
DDX11 (116226847): ATP-dependent DNA helicase DDX11 [K11273; EC 5.6.2.7]
NIPBL (116240191): nipped-B-like protein [K06672]
MAU2 (116235879): MAU2 chromatid cohesion factor homolog [K11266]
HDAC8 (116229549): histone deacetylase 8 isoform X1 [K11405; EC 3.5.1.98]
ESCO2 (116235633): N-acetyltransferase ESCO2 isoform X1 [K11268; EC 2.3.1.-]
ESCO1 (116242279): N-acetyltransferase ESCO1 isoform X1 [K11268; EC 2.3.1.-]
PDS5A (116225867): sister chromatid cohesion protein PDS5 homolog A isoform X1 [K11267]
PDS5B (116244233): sister chromatid cohesion protein PDS5 homolog B isoform X1 [K11267]
WAPL (116234700): wings apart-like protein homolog [K25163]
SGO1 (116227100): shugoshin 1 [K11580]
PPP2CA (116232217): serine/threonine-protein phosphatase 2A catalytic subunit alpha isoform [K04382; EC 3.1.3.16]
PPP2CB (116238029): serine/threonine-protein phosphatase 2A catalytic subunit beta isoform [K04382; EC 3.1.3.16]
PPP2R5C (116228842): serine/threonine-protein phosphatase 2A 56 kDa regulatory subunit gamma isoform isoform X1 [K11584]
PPP2R5A (116230345): serine/threonine-protein phosphatase 2A 56 kDa regulatory subunit alpha isoform isoform X1 [K11584]
PPP2R5D (116235295): serine/threonine-protein phosphatase 2A 56 kDa regulatory subunit delta isoform isoform X1 [K11584]
PPP2R5E (116236797): serine/threonine-protein phosphatase 2A 56 kDa regulatory subunit epsilon isoform isoform X1 [K11584]
NDC80 (116226174): kinetochore protein NDC80 homolog [K11547]
KNL1 (116237833): kinetochore scaffold 1 isoform X1 [K11542]
TTK (116240540): dual specificity protein kinase TTK [K08866; EC 2.7.12.1]
MAD1L1 (116237490): mitotic spindle assembly checkpoint protein MAD1 isoform X1 [K06679]
MAD2L1 (116231235): mitotic spindle assembly checkpoint protein MAD2A [K02537]
MAD2L2 (116242496): mitotic spindle assembly checkpoint protein MAD2B [K13728]
BUB1B (116237837): mitotic checkpoint serine/threonine-protein kinase BUB1 beta isoform X1 [K06637; EC 2.7.11.1]
BUB3 (116231550): mitotic checkpoint protein BUB3 isoform X1 [K02180]
BUB1 (116231848): mitotic checkpoint serine/threonine-protein kinase BUB1 isoform X1 [K02178; EC 2.7.11.1]
TRIP13 (116238546): pachytene checkpoint protein 2 homolog isoform X1 [K22399]
MAD2L1BP (116229290): MAD2L1-binding protein [K26093]
FZR1 (116236162): fizzy-related protein homolog [K03364]
FBXO5 (116241230): F-box only protein 5 [K10292]
CDC14B (116238482): dual specificity protein phosphatase CDC14B isoform X1 [K06639; EC 3.1.3.16, 3.1.3.48]
CDC14A (116243552): dual specificity protein phosphatase CDC14A isoform X1 [K06639; EC 3.1.3.16, 3.1.3.48]
CREBBP (116230248): CREB-binding protein isoform X1 [K04498; EC 2.3.1.48]
EP300 (116233384): histone acetyltransferase p300 [K04498; EC 2.3.1.48]
PRKDC (116242252): DNA-dependent protein kinase catalytic subunit [K06642; EC 2.7.11.1]
ATR (116230883): serine/threonine-protein kinase ATR [K06640; EC 2.7.11.1]
ATM (116237209): serine-protein kinase ATM [K04728; EC 2.7.11.1]
MDM2 (116226594): E3 ubiquitin-protein ligase Mdm2 isoform X1 [K06643; EC 2.3.2.27]
GADD45A (116235751): growth arrest and DNA damage-inducible protein GADD45 alpha [K04402]
GADD45B (116235765): growth arrest and DNA damage-inducible protein GADD45 beta [K04402]
GADD45G (116236690): growth arrest and DNA damage-inducible protein GADD45 gamma [K04402]
PCNA (116238387): proliferating cell nuclear antigen [K04802]
SFN (116229913): 14-3-3 protein sigma [K06644]
CHEK1 (116233040): serine/threonine-protein kinase Chk1 [K02216; EC 2.7.11.1]
CHEK2 (116228512): serine/threonine-protein kinase Chk2 isoform X1 [K06641; EC 2.7.11.1]
CDC25A (116238507): M-phase inducer phosphatase 1 [K06645; EC 3.1.3.48]
RAD21L1 (116226281): double-strand-break repair protein rad21-like protein 1 isoform X1
